A KEGG organism pathway
Organism: Flavobacterium kingsejongi (Prokaryotes > Bacteria > Bacteroidota > Flavobacterium)
Derived from the reference map by orthology, which does not show that the pathway is active here.

Interactions and regulation (reference wiring, genes placed by orthology):
  Key: -> activation, -| inhibition, => induced expression, =| repressed expression, --- binding, -+- dissociation, ..> indirect effect, -/- lost interaction, ... state change.
  Orthophosphate is linked to FK004_04950 [phoR] group (FK004_04950 [phoR], FK004_06830 [phoR], FK004_15855 [phoR], FK004_01070 [phoR]) (relation type not given)
  FK004_04950 [phoR] group -> FK004_06825 [phoB1]/FK004_17885 [phoB1] (phosphorylation)
  FK004_06825 [phoB1]/FK004_17885 [phoB1] => FK004_10700 [ALP]
  Potassium cation -> FK004_13185 [kdpD]

Genes:
  FK004_04950: two-component sensor histidine kinase [K07636; EC 2.7.13.3]
  FK004_06830: two-component sensor histidine kinase [K07636; EC 2.7.13.3]
  FK004_15855: two-component sensor histidine kinase [K07636; EC 2.7.13.3]
  FK004_01070: hypothetical protein [K07636; EC 2.7.13.3]
  FK004_06825: DNA-binding response regulator [K07658]
  FK004_17885: DNA-binding response regulator [K07658]
  FK004_10700: alkaline phosphatase [K01077; EC 3.1.3.1]
  FK004_13185: histidine kinase [K07646; EC 2.7.13.3]
  FK004_13210: potassium-transporting ATPase subunit KdpA [K01546]
  FK004_13200: potassium-transporting ATPase subunit B [K01547; EC 7.2.2.6]
  FK004_13195: potassium-transporting ATPase subunit C [K01548]
  FK004_12180: heme A synthase [K02259; EC 1.17.99.9]
  FK004_00005: chromosomal replication initiation protein DnaA [K02313]
  FK004_11445: hypothetical protein [K14205; EC 2.3.2.3]
  FK004_14995: peptidase M15 [K08641; EC 3.4.13.22]
  FK004_03275: hypothetical protein [K20483; EC 3.13.2.4]
  FK004_02000: two-component sensor histidine kinase [K13532; EC 2.7.13.3]
  FK004_01215: DNA-binding response regulator [K07689]
  FK004_11860: hypothetical protein [K07777; EC 2.7.13.3]
  FK004_10460: glutamine synthetase type III [K01915; EC 6.3.1.2]
  FK004_08120: sigma-54-dependent Fis family transcriptional regulator [K07713]
  FK004_15055: acetyl-CoA acetyltransferase [K00626; EC 2.3.1.9]
  FK004_08545: glutamate/aspartate:proton symporter GltP [K11103]
  FK004_06650: RNA polymerase sigma-54 factor [K03092]
  FK004_13180: PAS domain-containing sensor histidine kinase [K11383; EC 2.7.13.3]
  FK004_15530: chemotaxis protein CheR [K00575; EC 2.1.1.80]
  FK004_12490: hypothetical protein [K13924; EC 2.1.1.80, 3.1.1.61]
  FK004_15525: chemotaxis protein CheB [K03412; EC 3.1.1.61, 3.5.1.44]
  FK004_04960: cytochrome C552 [K08738]
  FK004_13150: cytochrome C oxidase Cbb3 [K15862; EC 7.1.1.9]
  FK004_13155: CcoQ/FixQ family Cbb3-type cytochrome c oxidase assembly chaperone [K00407]
  FK004_13160: cytochrome C oxidase subunit III [K00406]
  FK004_12405: cytochrome ubiquinol oxidase subunit I [K00425; EC 7.1.1.7]
  FK004_12400: cytochrome BD ubiquinol oxidase subunit II [K00426; EC 7.1.1.7]
  FK004_01640: transporter [K12340]
  FK004_06940: hypothetical protein [K12340]
  FK004_10665: hypothetical protein [K12340]
  FK004_10825: transporter [K12340]
  FK004_16930: transporter [K12340]
  FK004_15240: transporter [K12340]
  FK004_08935: sugar transporter [K01991]
  FK004_09060: sugar transporter [K01991]
  FK004_00010: protein-tyrosine-phosphatase [K25307; EC 3.1.3.48]
  FK004_09065: tyrosine protein kinase [K16692; EC 2.7.10.3]
  FK004_08940: sugar transporter [K16692; EC 2.7.10.3]
  FK004_04620: UDP-N-acetylglucosamine 2-epimerase (non-hydrolyzing) [K01791; EC 5.1.3.14]
  FK004_17195: glycosyl hydrolase family 5 [K01179; EC 3.2.1.4]
  FK004_04390: hypothetical protein [K01179; EC 3.2.1.4]
  FK004_08500: RNA polymerase sigma-70 factor [K23514]
  FK004_08495: iron dicitrate transport regulator FecR [K07165]
  FK004_09475: hypothetical protein [K07165]
  FK004_14710: hypothetical protein [K07165]

The pathway described above: Two-component system - Flavobacterium kingsejongi
KEGG pathway fki02020
Class: Environmental Information Processing > Signal transduction
